Pathway: Glycosaminoglycan biosynthesis - heparan sulfate / heparin - Phycodurus eques (leafy seadragon)
KEGG pathway pee00534
Organism: Phycodurus eques (leafy seadragon) (Eukaryotes > Animals > Fishes > other Teleostei)
Projected from a reference pathway through KEGG orthologs, so not all of it need apply to this organism.
Class: Metabolism > Glycan biosynthesis and metabolism

[Glycosaminoglycan biosynthesis, linkage tetrasaccharide (module M00057, complete in this genome)]
Step 1: [Protein]-L-serine => (Xyl)1 (Ser)1. UDP-D-xylose + [Protein]-L-serine <=> UDP + G00154 (R05925, EC 2.4.2.26). Catalysed by protein xylosyltransferase: xylt1 (133404429), 133414332, xylt2 (133415209).
Step 2: (Xyl)1 (Ser)1 => (Gal)1 (Xyl)1 (Ser)1. UDP-D-galactose + G00154 <=> UDP + G00155 (R05926, EC 2.4.1.133). Catalysed by xylosylprotein 4-beta-galactosyltransferase: b4galt7 (133408015).
Step 3: (Gal)1 (Xyl)1 (Ser)1 => (Gal)2 (Xyl)1 (Ser)1. UDP-D-galactose + G00155 <=> UDP + G00156 (R05927, EC 2.4.1.134). Catalysed by galactosylxylosylprotein 3-beta-galactosyltransferase: b3galt6 (133408663).
Step 4: (Gal)2 (Xyl)1 (Ser)1 => (Gal)2 (GlcA)1 (Xyl)1 (Ser)1. UDP-D-glucuronate + G00156 <=> UDP + G00157 (R05928, EC 2.4.1.135). Catalysed by galactosylgalactosylxylosylprotein 3-beta-glucuronosyltransferase 3: b3gat3 (133397935).

[Glycosaminoglycan biosynthesis, heparan sulfate backbone (module M00059, complete in this genome)]
Step 1: (Gal)2 (GlcA)1 (Xyl)1 (Ser)1 => (Gal)2 (GlcA)1 (GlcNAc)1 (Xyl)1 (Ser)1. UDP-N-acetyl-D-glucosamine + G00157 <=> UDP + G00162 (R05930, EC 2.4.1.223). Catalysed by alpha-1,4-N-acetylglucosaminyltransferase EXTL3: extl3 (133416635).
Step 2: (Gal)2 (GlcA)1 (GlcNAc)1 (Xyl)1 (Ser)1 => (Gal)2 (GlcA)2 (GlcNAc)1 (Xyl)1 (Ser)1. UDP-D-glucuronate + G00162 <=> UDP + G00163 (R05935, EC 2.4.1.225). Catalysed by glucuronyl/N-acetylglucosaminyl transferase EXT1: 133395353, ext1c (133395927), 133401231, 133416989; glucuronyl/N-acetylglucosaminyl transferase EXT2: ext2 (133399176).
Step 3: (Gal)2 (GlcA)2 (GlcNAc)1 (Xyl)1 (Ser)1 => (Gal)2 (GlcA)2 (GlcNAc)2 (Xyl)1 (Ser)1. UDP-N-acetyl-D-glucosamine + G00163 <=> UDP + G00164 (R05936, EC 2.4.1.224). Catalysed by alpha-1,4-N-acetylglucosaminyltransferase EXTL3: extl3.

[Further reactions]
* G00164 + UDP-D-glucuronate <=> G00165 + UDP (R10138, EC 2.4.1.225). Catalysed by glucuronyl/N-acetylglucosaminyl transferase EXT1: 133395353, ext1c, 133401231, 133416989; glucuronyl/N-acetylglucosaminyl transferase EXT2: ext2.
* G00165 + UDP-N-acetyl-D-glucosamine <=> G13062 + UDP (R10139, EC 2.4.1.224). Catalysed by glucuronyl/N-acetylglucosaminyl transferase EXT1: 133395353, ext1c, 133401231, 133416989; glucuronyl/N-acetylglucosaminyl transferase EXT2: ext2.

[Other genes on the map]
* hs3st1l2 (133400221): heparan sulfate (glucosamine) 3-O-sulfotransferase 1-like 2 isoform X1 [K01024; EC 2.8.2.23]
* hs3st1 (133407597): heparan sulfate glucosamine 3-O-sulfotransferase 1 [K01024; EC 2.8.2.23]
* hs3st1l1 (133409873): heparan sulfate (glucosamine) 3-O-sulfotransferase 1-like1 [K01024; EC 2.8.2.23]
* glceb (133399155): D-glucuronyl C5-epimerase B isoform X1 [K01793; EC 5.1.3.17]
* hs2st1b (133406070): heparan sulfate 2-O-sulfotransferase HS2ST1 [K02513; EC 2.8.2.-]
* hs2st1a (133411480): heparan sulfate 2-O-sulfotransferase HS2ST1 [K02513; EC 2.8.2.-]
* 133412606: heparan sulfate 6-O-sulfotransferase HS6ST1 [K02514; EC 2.8.2.-]
* ndst1a (133407652): bifunctional heparan sulfate N-deacetylase/N-sulfotransferase 1 [K02576; EC 3.5.1.-, 2.8.2.8]
* ndst3 (133403729): bifunctional heparan sulfate N-deacetylase/N-sulfotransferase 4 [K02579; EC 3.5.1.-, 2.8.2.8]
* hs3st2 (133415002): heparan sulfate glucosamine 3-O-sulfotransferase 2 [K07808; EC 2.8.2.29]
* 133417921: heparan sulfate glucosamine 3-O-sulfotransferase 2-like [K07808; EC 2.8.2.29]
* hs3st3b1a (133415383): heparan sulfate glucosamine 3-O-sulfotransferase 3B1a [K07809; EC 2.8.2.30]
* hs3st3l (133417679): heparan sulfate (glucosamine) 3-O-sulfotransferase 3-like [K07809; EC 2.8.2.30]
* hs3st3b1b (133417804): heparan sulfate glucosamine 3-O-sulfotransferase 3B1b [K07809; EC 2.8.2.30]
* 133417861: heparan sulfate glucosamine 3-O-sulfotransferase 3A1-like [K07809; EC 2.8.2.30]
* hs6st2 (133407985): heparan sulfate 6-O-sulfotransferase HS6ST2 [K08102; EC 2.8.2.-]
* 133409920: heparan sulfate 6-O-sulfotransferase HS6ST3 [K08103; EC 2.8.2.-]
* hs6st3b (133411113): heparan sulfate 6-O-sulfotransferase HS6ST3 [K08103; EC 2.8.2.-]

[Modules complete in this genome]
* Glycosaminoglycan biosynthesis, linkage tetrasaccharide (M00057)
* Glycosaminoglycan biosynthesis, heparan sulfate backbone (M00059)
